L-proline degradation into L-glutamate in Lysobacter capsici AZ78

Class: Amino-acid degradation. Proteins placed by automatic annotation (unreviewed entries).

Sub-pathway: L-glutamate from L-proline
Step 2 of 2: L-glutamate gamma-semialdehyde dehydrogenase (EC 1.2.1.88); proline dehydrogenase (EC 1.5.5.2). Genes: AZ78_2572 (A0A108U9G7)
  L-glutamate 5-semialdehyde + NAD(+) + H2O = L-glutamate + NADH + 2 H(+) [RHEA:30235]
  L-proline + a quinone = (S)-1-pyrroline-5-carboxylate + a quinol + H(+) [RHEA:23784]
